MapMan bin: Cell cycle organisation > DNA replication > elongation
Species: Saccharum spontaneum
Database: MapMan bin assignment (PLAZA 5.0)
Identifier: 13.2.3
Parent bin: Cell cycle organisation > DNA replication
Child terms with annotated genes: Cell cycle organisation > DNA replication > elongation > DNA polymerase alpha complex (15); Cell cycle organisation > DNA replication > elongation > DNA polymerase delta complex (17); Cell cycle organisation > DNA replication > elongation > DNA polymerase epsilon complex (8); Cell cycle organisation > DNA replication > elongation > DNA-tracking platform (20); Cell cycle organisation > DNA replication > elongation > single-stranded-DNA binding RPA complex (22)

Cell cycle organisation > DNA replication > elongation > DNA polymerase alpha complex (15):
- Sspon.01G0048860-1B
- Sspon.01G0048860-2D
- Sspon.02G0045330-1B
- Sspon.02G0045330-2D
- Sspon.02G0053410-1C
- Sspon.03G0029190-1B
- Sspon.05G0012920-1A
- Sspon.05G0033520-1C
- Sspon.07G0009750-1A
- Sspon.07G0009750-2D
- Sspon.07G0020910-1A
- Sspon.07G0020910-2C
- Sspon.08G0010700-1A
- Sspon.08G0010700-1P
- Sspon.08G0010700-2B

Cell cycle organisation > DNA replication > elongation > DNA polymerase delta complex (17):
Sspon.03G0023470-1A Sspon.03G0023470-3C Sspon.06G0010600-2B Sspon.01G0001720-3C Sspon.06G0010600-3C Sspon.02G0009940-1A Sspon.02G0009940-4D Sspon.02G0009940-2B Sspon.03G0023470-4D Sspon.01G0001720-2B Sspon.03G0023470-2B Sspon.02G0009940-3C Sspon.06G0010600-4D Sspon.01G0001720-1A Sspon.05G0017770-1A Sspon.05G0017770-3C Sspon.06G0010600-1A

Cell cycle organisation > DNA replication > elongation > DNA polymerase epsilon complex (8):
Sspon.02G0018720-1P, Sspon.02G0018720-1T, Sspon.02G0018720-2C, Sspon.02G0018720-3D, Sspon.02G0039820-1B, Sspon.06G0021340-1B, Sspon.06G0021340-2C, Sspon.06G0021340-3D

Cell cycle organisation > DNA replication > elongation > DNA-tracking platform (20):
- Sspon.01G0004180-1A
- Sspon.01G0004180-2C
- Sspon.01G0030130-1A
- Sspon.01G0030130-1P
- Sspon.01G0030130-2P
- Sspon.04G0001130-1A
- Sspon.04G0001130-2C
- Sspon.04G0001130-3D
- Sspon.04G0002410-1A
- Sspon.04G0002410-2C
- Sspon.04G0002410-3D
- Sspon.05G0005050-1A
- Sspon.05G0005050-2B
- Sspon.06G0013680-1A
- Sspon.06G0015700-1A
- Sspon.06G0015700-2B
- Sspon.06G0015700-3C
- Sspon.06G0015700-4D
- Sspon.07G0019490-1A
- Sspon.07G0038270-1D

Cell cycle organisation > DNA replication > elongation > single-stranded-DNA binding RPA complex (22):
Sspon.03G0035150-1B, Sspon.03G0035150-3D, Sspon.01G0006260-3D, Sspon.07G0015660-2B, Sspon.01G0006260-1A, Sspon.04G0021530-2C, Sspon.01G0006260-2P, Sspon.04G0002350-1A, Sspon.04G0024310-1T, Sspon.04G0024310-1P, Sspon.07G0027450-1B, Sspon.08G0002850-1A, Sspon.08G0002850-2D, Sspon.07G0015660-4D, Sspon.07G0015660-3C, Sspon.07G0027440-1B, Sspon.04G0021540-1B, Sspon.04G0021530-1B, Sspon.04G0024310-1B, Sspon.01G0006260-1P, Sspon.04G0024310-2P, Sspon.04G0024310-3D
